4-Aminobutanoate Degradation I (PW366630)

Organism: Fusobacterium varium ATCC 27725
Category: Metabolic
Propagated by homology from PW002068

Proteins
Aldehyde-alcohol dehydrogenase; Glutamate-1-semialdehyde 2,1-aminomutase; Adenosylmethionine-8-amino-7-oxononanoate aminotransferase

Genes in the diagram
FVAG_00506, hemL

Compounds and other labels in the diagram
Hydrogen Ion; L-Glutamic acid; NAD; NADH; Oxoglutaric acid; Protein; Putrescine; Succinic acid; Succinic acid semialdehyde; Water; γ-Aminobutyric acid

Description
Putrescine is an organic chemical produced when amino acids are broken down in organsisms, both living and dead. It can be used as a carbon and nitrogen source in E. coli, and is broken down into gamma-aminobutyric acid (GABA). In this pathway, GABA from putrescine degradation reacts with oxoglutaric acid in a reversible reaction catalyzed by 4-aminobutyrate aminotransferase. This reaction forms succinic acid semialdehyde, as well as L-glutamic acid as a byproduct. Succinic acid semialdehyde is then converted to succinic acid in a reaction catalyzed by succinate-semialdehyde dehydrogenase, using NAD as a cofactor. Succinic acid can then be used by the bacteria in the TCA cycle.